Path2Models BMID000000142240: Fatty acid degradation
Organism: Ajellomyces capsulata (strain NAm1 / WU24)
20 reactions and 11 genes.
The model assigns no subsystems; reactions are grouped by the KEGG pathway of their KEGG reaction, so a group may be only a fragment of its pathway. Arrows are two-way because the pipeline did not curate directions.

1. (S)-Hydroxydecanoyl-CoA hydro-lyase (MNXR1868_i), EC 4.2.1.17, 4.2.1.74
   H2O + trans-dec-2-enoyl-CoA <=> (S)-3-hydroxydecanoyl-CoA  (intracellular)
   Genes: HCAG_08058

2. (S)-Hydroxyhexanoyl-CoA hydro-lyase (MNXR1866_i), EC 4.2.1.-, 4.2.1.17, 4.2.1.74
   H2O + trans-hex-2-enoyl-CoA <=> (S)-3-hydroxyhexanoyl-CoA  (intracellular)
   Genes: HCAG_08058

3. (S)-3-Hydroxybutanoyl-CoA hydro-lyase (MNXR1863_i), EC 4.2.1.-, 4.2.1.116, 4.2.1.17, 4.2.1.55
   H2O + crotonoyl-CoA(4-) <=> (S)-3-hydroxybutanoyl-CoA(4-)  (intracellular)
   Genes: HCAG_08058

4. (S)-3-Hydroxybutanoyl-CoA:NAD+ oxidoreductase (MNXR2899_i), EC 1.1.1.157, 1.1.1.211, 1.1.1.35
   H(+) + NADH(2-) + acetoacetyl-CoA(4-) <=> (S)-3-hydroxybutanoyl-CoA(4-) + NAD(+)  (intracellular)
   Genes: HCAG_07725

5. primary_alcohol:NAD+ oxidoreductase (MNXR5765_i), EC 1.1.1.1, 1.1.1.71
   H(+) + NADH(2-) + aldehyde <=> NAD(+) + a primary alcohol  (intracellular)
   Genes: HCAG_07206 or HCAG_08561

6. Aldehyde:NAD+ oxidoreductase (MNXR5569_i), EC 1.2.1.3, 1.2.1.5
   H2O + aldehyde + NAD(+) <=> 2 H(+) + NADH(2-) + fatty acid anion  (intracellular)
   Genes: HCAG_08367

7. butanoyl-CoA:acetyl-CoA C-butanoyltransferase (MNXR343_i), EC 2.3.1.155, 2.3.1.16, 2.3.1.9
   CoA + 3-oxohexanoyl-CoA <=> acetyl-CoA(4-) + butanoyl-CoA  (intracellular)
   Genes: HCAG_08621

8. Acetyl-CoA:acetyl-CoA C-acetyltransferase (MNXR341_i), EC 2.3.1.16, 2.3.1.9
   CoA + acetoacetyl-CoA(4-) <=> 2 acetyl-CoA(4-)  (intracellular)
   Genes: HCAG_08621

9. Glutaryl-CoA:(acceptor) 2,3-oxidoreductase (decarboxylating) (MNXR55598_i), EC 1.3.8.6, 1.3.99.7
   H(+) + CO(2) + crotonoyl-CoA(4-) + FADH2 <=> 2 H(+) + glutaryl-CoA(5-) + FAD  (intracellular)
   Genes: HCAG_07906

10. Palmitate:CoA ligase (AMP-forming) (MNXR2003_i), EC 6.2.1.12, 6.2.1.3
   diphosphate(3-) + AMP + palmitoyl-CoA <=> palmitate + CoA + ATP  (intracellular)
   Genes: HCAG_06958 or HCAG_08180 or HCAG_01140

11. Palmitoyl-CoA:oxygen 2-oxidoreductase (MNXR54966_i), EC 1.3.3.6, 1.3.8.7, 1.3.8.8, 1.3.8.9, 1.3.99.-, 1.3.99.13, 1.3.99.3
   H(+) + palmitoyl-CoA + FAD <=> H(+) + FADH2 + (E)-hexadec-2-enoyl-CoA  (intracellular)
   Genes: HCAG_07622

12. (S)-3-Hydroxyhexadecanoyl-CoA hydro-lyase (MNXR1871_i), EC 4.2.1.17, 4.2.1.74
   H2O + (E)-hexadec-2-enoyl-CoA <=> (S)-3-hydroxypalmitoyl-CoA  (intracellular)
   Genes: HCAG_08058

13. Tetradecanoyl-CoA:(acceptor) 2,3-oxidoreductase (MNXR54965_i), EC 1.3.3.6, 1.3.8.7, 1.3.8.8, 1.3.8.9, 1.3.99.-, 1.3.99.13, 1.3.99.3
   H(+) + myristoyl-CoA(4-) + FAD <=> H(+) + FADH2 + trans-tetradec-2-enoyl-CoA  (intracellular)
   Genes: HCAG_07622

14. (S)-3-Hydroxytetradecanoyl-CoA hydro-lyase (MNXR1870_i), EC 4.2.1.17, 4.2.1.74
   H2O + trans-tetradec-2-enoyl-CoA <=> (S)-3-hydroxytetradecanoyl-CoA  (intracellular)
   Genes: HCAG_08058

15. Lauroyl-CoA:(acceptor) 2,3-oxidoreductase (MNXR54964_i), EC 1.3.3.6, 1.3.8.7, 1.3.8.8, 1.3.99.-, 1.3.99.13, 1.3.99.3
   H(+) + lauroyl-CoA(4-) + FAD <=> H(+) + FADH2 + trans-dodec-2-enoyl-CoA(4-)  (intracellular)
   Genes: HCAG_07622

16. (S)-3-Hydroxydodecanoyl-CoA hydro-lyase (MNXR1869_i), EC 4.2.1.17, 4.2.1.74
   H2O + trans-dodec-2-enoyl-CoA(4-) <=> (S)-3-hydroxylauroyl-CoA  (intracellular)
   Genes: HCAG_08058

17. Decanoyl-CoA:(acceptor) 2,3-oxidoreductase (MNXR54963_i), EC 1.3.3.6, 1.3.8.7, 1.3.8.8, 1.3.99.-, 1.3.99.13, 1.3.99.3
   H(+) + FADH2 + trans-dec-2-enoyl-CoA <=> H(+) + decanoyl-CoA + FAD  (intracellular)
   Genes: HCAG_07622

18. Octanoyl-CoA:oxygen 2-oxidoreductase (MNXR54962_i), EC 1.3.3.6, 1.3.8.7, 1.3.8.8, 1.3.99.-, 1.3.99.13, 1.3.99.3
   H(+) + octanoyl-CoA(4-) + FAD <=> H(+) + FADH2 + trans-oct-2-enoyl-CoA  (intracellular)
   Genes: HCAG_07622

19. (S)-Hydroxyoctanoyl-CoA hydro-lyase (MNXR1867_i), EC 4.2.1.17, 4.2.1.74
   H2O + trans-oct-2-enoyl-CoA <=> (S)-3-hydroxyoctanoyl-CoA  (intracellular)
   Genes: HCAG_08058

20. Hexanoyl-CoA:(acceptor) 2,3-oxidoreductase (MNXR54961_i), EC 1.3.3.6, 1.3.8.1, 1.3.8.7, 1.3.8.8, 1.3.99.-, 1.3.99.13, 1.3.99.2, 1.3.99.3
   H(+) + FADH2 + trans-hex-2-enoyl-CoA <=> H(+) + hexanoyl-CoA + FAD  (intracellular)
   Genes: HCAG_07622